Organism: Allochromatium palmeri. Proteins placed by automatic annotation (unreviewed entries).

Sub-pathway: L-glutamate 5-semialdehyde from L-glutamate
Step 1 of 2: glutamate 5-kinase (EC 2.7.2.11). Genes: proB (GJ668_02865, A0A6N8ECF3)
  L-glutamate + ATP = L-glutamyl 5-phosphate + ADP [RHEA:14877]
Step 2 of 2: glutamate-5-semialdehyde dehydrogenase (EC 1.2.1.41). Genes: proA (GJ668_06540, A0A6N8EEJ0)
  L-glutamate 5-semialdehyde + phosphate + NADP(+) = L-glutamyl 5-phosphate + NADPH + H(+) [RHEA:19541]

Sub-pathway: L-proline from L-glutamate 5-semialdehyde
Step 1 of 1: pyrroline-5-carboxylate reductase (EC 1.5.1.2). Genes: proC (GJ668_04165, A0A6N8E9Z7)
  L-proline + NAD(+) = (S)-1-pyrroline-5-carboxylate + NADH + 2 H(+) [RHEA:14105]
  L-proline + NADP(+) = (S)-1-pyrroline-5-carboxylate + NADPH + 2 H(+) [RHEA:14109]

Pathway: L-proline biosynthesis (amino-acid biosynthesis) in Allochromatium palmeri.
